# Lysine degradation - Fusobacterium watanabei
KEGG pathway fwt00310
Organism: Fusobacterium watanabei (Prokaryotes > Bacteria > Fusobacteriota > Fusobacterium)
Projected from a reference pathway through KEGG orthologs, so not all of it need apply to this organism.
Only part of this genome's gene assignments is listed here.
Class: Metabolism > Amino acid metabolism

Reactions
  Acetoacetyl-CoA => Acetyl-CoA. 2 Acetyl-CoA <=> CoA + Acetoacetyl-CoA (R00238, EC 2.3.1.9). Catalysed by acetyl-CoA C-acetyltransferase: paaJ (CCUG74246_08870).
  L-Lysine <=> (3S)-3,6-Diaminohexanoate (R00461, EC 5.4.3.2). Catalysed by lysine 2,3-aminomutase: ablA (CCUG74246_00915).
  (3S,5S)-3,5-Diaminohexanoate <=> (S)-5-Amino-3-oxohexanoic acid. (3S,5S)-3,5-Diaminohexanoate + H2O + NAD+ <=> (S)-5-Amino-3-oxohexanoic acid + Ammonia + NADH + H+ (R03349, EC 1.4.1.11). Catalysed by L-erythro-3,5-diaminohexanoate dehydrogenase: kdd (CCUG74246_00920).
  (S)-5-Amino-3-oxohexanoic acid => Acetoacetate + L-3-Aminobutyryl-CoA. (S)-5-Amino-3-oxohexanoic acid + Acetyl-CoA <=> L-3-Aminobutyryl-CoA + Acetoacetate (R10564, EC 2.3.1.247). Catalysed by 3-keto-5-aminohexanoate cleavage enzyme: kce (CCUG74246_00925).
  L-3-Aminobutyryl-CoA => Crotonoyl-CoA. L-3-Aminobutyryl-CoA <=> Crotonoyl-CoA + Ammonia (R03030, EC 4.3.1.14). Catalysed by 3-aminobutyryl-CoA ammonia-lyase: kal (CCUG74246_00930).
  Acetoacetate + Butanoyl-CoA => Acetoacetyl-CoA. Butanoyl-CoA + Acetoacetate <=> Butanoic acid + Acetoacetyl-CoA (R01365, EC 2.8.3.9). Catalysed by acetate CoA/acetoacetate CoA-transferase alpha subunit: atoD (CCUG74246_00865); acetate CoA/acetoacetate CoA-transferase beta subunit: atoA (CCUG74246_00860).
  4-Trimethylammoniobutanal => 4-Trimethylammoniobutanoate. 4-Trimethylammoniobutanal + NAD+ + H2O <=> 4-Trimethylammoniobutanoate + NADH + H+ (R03283, EC 1.2.1.3). Catalysed by aldehyde dehydrogenase (NAD+): adhE (CCUG74246_09065).
